1-deoxy-D-xylulose 5-phosphate biosynthesis in Aneurinibacillus aneurinilyticus ATCC 12856

Class: Metabolic intermediate biosynthesis. Proteins placed by automatic annotation (unreviewed entries).

Sub-pathway: 1-deoxy-D-xylulose 5-phosphate from D-glyceraldehyde 3-phosphate and pyruvate
Step 1 of 1: 1-deoxy-D-xylulose-5-phosphate synthase (EC 2.2.1.7). Genes: dxs (HMPREF0083_02058, U1YCN4)
  D-glyceraldehyde 3-phosphate + pyruvate + H(+) = 1-deoxy-D-xylulose 5-phosphate + CO2 [RHEA:12605]
